Organism: Modicisalibacter ilicicola DSM 19980. Proteins placed by automatic annotation (unreviewed entries).

Sub-pathway: iminoaspartate from L-aspartate (oxidase route)
Step 1 of 1: L-aspartate oxidase (EC 1.4.3.16). Genes: SAMN02745148_01970 (A0A1M4ZDT0)
  L-aspartate + O2 = iminosuccinate + H2O2 [RHEA:25876]

Sub-pathway: nicotinate D-ribonucleotide from nicotinate
Step 1 of 1: nicotinate phosphoribosyltransferase (EC 6.3.4.21). Genes: SAMN02745148_03425 (A0A1M5E4E4)
  5-phospho-alpha-D-ribose 1-diphosphate + nicotinate + ATP + H2O = nicotinate beta-D-ribonucleotide + ADP + phosphate + diphosphate [RHEA:36163]

Sub-pathway: quinolinate from iminoaspartate
Step 1 of 1: quinolinate synthase (EC 2.5.1.72). Genes: nadA (SAMN02745148_00714, A0A1M4UPC5)
  iminosuccinate + dihydroxyacetone phosphate = quinolinate + phosphate + 2 H2O + H(+) [RHEA:25888]

Sub-pathway: nicotinate D-ribonucleotide from quinolinate
Step 1 of 1: nicotinate-nucleotide diphosphorylase (carboxylating) (EC 2.4.2.19). Genes: SAMN02745148_00702 (A0A1M4UNC2)
  nicotinate beta-D-ribonucleotide + CO2 + diphosphate = quinolinate + 5-phospho-alpha-D-ribose 1-diphosphate + 2 H(+) [RHEA:12733]

Sub-pathway: deamido-NAD(+) from nicotinate D-ribonucleotide
Step 1 of 1: nicotinate-nucleotide adenylyltransferase (EC 2.7.7.18). Genes: nadD (SAMN02745148_02693, A0A1M5BUY0)
  nicotinate beta-D-ribonucleotide + ATP + H(+) = deamido-NAD(+) + diphosphate [RHEA:22860]

Sub-pathway: NAD(+) from deamido-NAD(+) (L-Gln route)
Step 1 of 1: NAD(+) synthase (glutamine-hydrolyzing) (EC 6.3.5.1). Genes: nadE (SAMN02745148_03188, A0A1M5DD19)
  deamido-NAD(+) + L-glutamine + ATP + H2O = L-glutamate + AMP + diphosphate + NAD(+) + H(+) [RHEA:24384]

Sub-pathway: NAD(+) from deamido-NAD(+) (ammonia route)
Step 1 of 1: NAD(+) synthase (EC 6.3.1.5). Genes: nadE (SAMN02745148_03430, A0A1M5E4U7)
  deamido-NAD(+) + NH4(+) + ATP = AMP + diphosphate + NAD(+) + H(+) [RHEA:21188]

Pathway: NAD(+) biosynthesis (cofactor biosynthesis) in Modicisalibacter ilicicola DSM 19980.
